MapMan bin: Nutrient uptake > nitrogen assimilation > nitrate assimilation > nitrite reductase
Species: Elaeis guineensis
Database: MapMan bin assignment (PLAZA 5.0)
Identifier: 25.1.3.2
Parent bin: Nutrient uptake > nitrogen assimilation > nitrate assimilation

Genes assigned to this bin (1):
- p5.00_sc00101_p0037
